Organism: Corynebacterium phocae. Proteins placed by automatic annotation (unreviewed entries).

Sub-pathway: D-glyceraldehyde 3-phosphate and acetaldehyde from 2-deoxy-alpha-D-ribose 1-phosphate
Step 2 of 2: deoxyribose-phosphate aldolase (EC 4.1.2.4). Genes: deoC (CPHO_01970, A0A1L7D151)
  2-deoxy-D-ribose 5-phosphate = D-glyceraldehyde 3-phosphate + acetaldehyde [RHEA:12821]

Pathway: 2-deoxy-D-ribose 1-phosphate degradation (carbohydrate degradation) in Corynebacterium phocae.
